Target: GP5
Organism: Homo sapiens
Evidence: text mining, prediction, high-throughput screens or automatic expansion of pathway diagrams; not curated as such by hand
Identifier: P40197
Protein name: Platelet glycoprotein V

Text-mined or predicted regulation:
- Transcription factors without a cited paper, each regulates transcription of GP5: E2F1, FOXA1, HNF4A, TFAP2C, ZNF263 [PAZAR, DoRothEA confidence D]; MBD2 [ReMap, DoRothEA confidence D]; STAT1 [HOCOMOCO, JASPAR, PAZAR, DoRothEA confidence C]